MapMan bin: Coenzyme metabolism > tetrahydrofolate metabolism > p-aminobenzoate biosynthesis > aminodeoxychorismate synthase
Species: Fragaria vesca
Database: MapMan bin assignment (PLAZA 5.0)
Identifier: 7.5.1.1
Parent bin: Coenzyme metabolism > tetrahydrofolate metabolism > p-aminobenzoate biosynthesis

Genes assigned to this bin (1):
- FvH4_7g19690
